JAG1: predicted functional interactions
Reactome functional interaction network. Organism: Homo sapiens.

JAG1 has a predicted functional interaction (classifier score) with ADAM17 (0.89), CHD7 (0.91), LGALS1 (0.89), SOX2 (0.92).